One subsystem of EMBL GEMs Salinispora arenicola CNS 205, a genome-scale metabolic model of Salinispora arenicola CNS 205: 9 reactions and 13 genes.
The model file names no subsystems; reactions are grouped by the subsystem or pathway that their identifiers have in BiGG, VMH, KEGG or MetaCyc, so a group may be only a fragment of its pathway.

1. Oxoglutarate dehydrogenase (dihydrolipoamide S-succinyltransferase), EC 2.3.1.61
   CoA + S Succinyldihydrolipoamide → Succinyl-CoA + Dihydrolipoamide  (cytosol)
   Genes: WP_012180355.1 or WP_012183646.1

2. Succinyl-CoA synthetase (ADP-forming), EC 6.2.1.5
   ATP + CoA + Succinate ⇌ ADP + Phosphate + Succinyl-CoA  (cytosol)
   Genes: sucD [WP_012184221_1] and sucC [WP_012184222_1]

3. Fumarate reductase, EC 1.3.99.1
   2-Demethylmenaquinol 8 + Fumarate → 2-Demethylmenaquinone 8 + Succinate  (cytosol)

4. Fumarase, EC 4.2.1.2
   Fumarate + H2O ⇌ L-Malate  (cytosol)
   Genes: WP_012184652.1 or WP_012184653.1

5. Malate dehydrogenase, EC 1.1.1.37
   L-Malate + NAD+ ⇌ H+ + NADH + Oxaloacetate  (cytosol)
   Genes: WP_012182158.1 or FB564_RS11505 [WP_012184201_1]

6. Citrate synthase, EC 2.3.3.3
   Acetyl-CoA + H2O + Oxaloacetate → Citrate + CoA + H+  (cytosol)
   Genes: FB564_RS03745 [WP_012180750_1] or FB564_RS20320 [WP_012182444_1]

7. Aconitase, EC 4.2.1.3
   Citrate ⇌ Isocitrate  (cytosol)
   Genes: WP_041165927.1

8. Isocitrate dehydrogenase (NADP), EC 1.1.1.42
   Isocitrate + NADP+ ⇌ 2-Oxoglutarate + CO2 + NADPH  (cytosol)
   Genes: WP_012184200.1

9. 2 oxoglutarate decarboxylase, EC 4.1.1.71
   2-Oxoglutarate + H+ → CO2 + Succinic semialdehyde  (cytosol)
   Genes: FB564_RS12060 [WP_012184099_1]

Genes: WP_041165927.1, WP_012180355.1, WP_012183646.1, FB564_RS03745, FB564_RS20320, WP_012184652.1, WP_012184653.1, WP_012184200.1, WP_012182158.1, FB564_RS11505, FB564_RS12060, sucD, sucC

Subsystem: Citric Acid Cycle